Organism: Pontibacter ramchanderi. Proteins placed by automatic annotation (unreviewed entries).

Sub-pathway: glycine from L-serine
Step 1 of 1: glycine hydroxymethyltransferase (EC 2.1.2.1). Genes: glyA (BD749_2410, A0A2N3UD06)
  (6R)-5,10-methylene-5,6,7,8-tetrahydrofolate + glycine + H2O = (6S)-5,6,7,8-tetrahydrofolate + L-serine [RHEA:15481]

Pathway: glycine biosynthesis (amino-acid biosynthesis) in Pontibacter ramchanderi.
